Pathway: Teichoic acid biosynthesis - Chryseotalea sp. WA131a
KEGG pathway chrw00552
Organism: Chryseotalea sp. WA131a (Prokaryotes > Bacteria > Bacteroidota > Chryseotalea)
Projected from a reference pathway through KEGG orthologs, so not all of it need apply to this organism.
Only part of this genome's gene assignments is listed here.
Class: Metabolism > Glycan biosynthesis and metabolism

Reactions
  di-trans,poly-cis-Undecaprenyl diphosphate => di-trans,poly-cis-Undecaprenyl phosphate. di-trans,poly-cis-Undecaprenyl diphosphate + H2O <=> di-trans,poly-cis-Undecaprenyl phosphate + Orthophosphate (R05627, EC 3.6.1.27). Catalysed by undecaprenyl-diphosphatase: KA713_21450.
